Lipids in Saccharomonospora paurometabolica YIM 90007
Subsystem of EMBL GEMs Saccharomonospora paurometabolica YIM 90007, a genome-scale metabolic model of Saccharomonospora paurometabolica YIM 90007. It holds 5 reactions and 5 genes.
The model file names no subsystems; reactions are grouped by the subsystem or pathway that their identifiers have in BiGG, VMH, KEGG or MetaCyc, so a group may be only a fragment of its pathway.

- Acetyl-CoA + Decanoyl CoA <-> 3-Oxododecanoyl-CoA + CoA in the cytosol. Acetyl CoA C acyltransferase  decanoyl CoA (EC 2.3.1.16), encoded by WP_007025350.1.
- Acetyl-CoA + Dodecanoyl CoA n C120CoA <-> 3-Oxotetradecanoyl-CoA + CoA in the cytosol. Acetyl CoA C acyltransferase  dodecanoyl CoA, encoded by WP_007025350.1.
- O2 + 2 2-Methylbutanoyl-CoA -> 2 H2O + 2 Trans-2-Methylbut-2-enoyl-CoA in the cytosol. Acyl CoA dehydrogenase  2 methylbutnoyl CoA (EC 1.3.99.2), encoded by WP_007024418.1 or WP_007026626.1.
- NAD+ + Decanoyl CoA <-> Trans-Dec-2-enoyl-CoA + H+ + NADH in the cytosol. Acyl CoA dehydrogenase  decanoyl CoA (EC 1.1.1, 1.3.99.3), encoded by WP_007024012.1 or WP_007024766.1.
- NAD+ + Dodecanoyl CoA n C120CoA <-> H+ + NADH + Trans Dodec 2 enoyl CoA in the cytosol. Acyl CoA dehydrogenase  dodecanoyl CoA, encoded by WP_007024012.1 or WP_007024766.1.